Pathway: Pantothenate and CoA biosynthesis - Thermococcus eurythermalis
KEGG pathway teu00770
Organism: Thermococcus eurythermalis (Prokaryotes > Archaea > Methanobacteriota > Thermococcus)
Derived from the reference map by orthology, which does not show that the pathway is active here.
Class: Metabolism > Metabolism of cofactors and vitamins

[Coenzyme A biosynthesis, archaea, 2-oxoisovalerate => 4-phosphopantoate => CoA (module M00914, partly present)]
1. 3-Methyl-2-oxobutanoic acid => 2-Dehydropantoate. 5,10-Methylenetetrahydrofolate + 3-Methyl-2-oxobutanoic acid + H2O <=> Tetrahydrofolate + 2-Dehydropantoate (R01226, EC 2.1.2.11). Catalysed by 3-methyl-2-oxobutanoate hydroxymethyltransferase: TEU_10880.
2. 2-Dehydropantoate <=> (R)-Pantoate. (R)-Pantoate + NADP+ <=> 2-Dehydropantoate + NADPH + H+ (R02472, EC 1.1.1.169). Catalysed by 2-dehydropantoate 2-reductase: TEU_01735.
3. (R)-Pantoate => (R)-4-Phosphopantoate. ATP + (R)-Pantoate <=> ADP + (R)-4-Phosphopantoate (R09378, EC 2.7.1.169). Catalysed by pantoate kinase: TEU_01430.
4. (R)-4-Phosphopantoate => D-4'-Phosphopantothenate. ATP + (R)-4-Phosphopantoate + beta-Alanine <=> AMP + Diphosphate + D-4'-Phosphopantothenate (R09379, EC 6.3.2.36). Catalysed by 4-phosphopantoate---beta-alanine ligase: TEU_04510.
5. D-4'-Phosphopantothenate => (R)-4'-Phosphopantothenoyl-L-cysteine. CTP + D-4'-Phosphopantothenate + L-Cysteine <=> CMP + Diphosphate + (R)-4'-Phosphopantothenoyl-L-cysteine (R04231, EC 6.3.2.5). Catalysed by phosphopantothenoylcysteine decarboxylase / phosphopantothenate---cysteine ligase: TEU_09395.
6. (R)-4'-Phosphopantothenoyl-L-cysteine => Pantetheine 4'-phosphate. (R)-4'-Phosphopantothenoyl-L-cysteine <=> Pantetheine 4'-phosphate + CO2 (R03269, EC 4.1.1.36). Catalysed by phosphopantothenoylcysteine decarboxylase / phosphopantothenate---cysteine ligase: TEU_09395.
7. Pantetheine 4'-phosphate <=> Dephospho-CoA. Reaction R03035. No gene is listed for this step.
8. Dephospho-CoA => CoA. GTP + Dephospho-CoA <=> GDP + CoA (R12608, EC 2.7.1.237). Catalysed by GTP-dependent dephospho-CoA kinase: TEU_03975.

[Further reactions]
L-Aspartate => beta-Alanine. L-Aspartate <=> beta-Alanine + CO2 (R00489, EC 4.1.1.11). Catalysed by tyrosine decarboxylase / aspartate 1-decarboxylase: TEU_02775.
Dephospho-CoA => CoA. ATP + Dephospho-CoA <=> ADP + CoA (R00130, EC 2.7.1.24). Catalysed by dephospho-CoA kinase: TEU_01225.
3-Ureidopropionate => beta-Alanine. 3-Ureidopropionate + H2O <=> beta-Alanine + CO2 + Ammonia (R00905, EC 3.5.1.6). Catalysed by beta-ureidopropionase: TEU_04460.
